One subsystem of 2795733.3 (emmamglass/ProbioticsAndWomensHealth), a genome-scale metabolic model of Qaidamihabitans albus: 38 reactions.
The model file names no subsystems; reactions are grouped by the subsystem or pathway that their identifiers have in BiGG, VMH, KEGG or MetaCyc, so a group may be only a fragment of its pathway.

1. Nicotinamide Transport
   Nicotinamide [extracellular] ⇌ Nicotinamide [cytosol]

2. Light_rxn_2
   3 Phosphate [extracellular] + 14 H+ [extracellular] + 3 ADP [cytosol] ⇌ 3 H2O [cytosol] + 3 ATP [cytosol] + 11 H+ [cytosol]

3. MAN6P transport in/out via proton symport
   D-mannose-6-phosphate [extracellular] + H+ [extracellular] ⇌ H+ [cytosol] + D-mannose-6-phosphate [cytosol]

4. Mannose-6-phosphate transport via phosphate antiport (periplasm)
   2 Phosphate [extracellular] + D-mannose-6-phosphate [extracellular] ⇌ 2 Phosphate [cytosol] + D-mannose-6-phosphate [cytosol]

5. manganese transport in via permease (no H+)
   Mn2+ [extracellular] ⇌ Mn2+ [cytosol]

6. cobalt (Co+2) transport via diffusion (extracellular to periplasm)
   Co2+ [extracellular] ⇌ Co2+ [cytosol]

7. tryptophan uptake
   L-Tryptophan [extracellular] ⇌ L-Tryptophan [cytosol]

8. sodium proton antiporter (H:NA is 1.5) (periplasm)
   3 H+ [extracellular] + 2 Na+ [extracellular] ⇌ 2 Na+ [cytosol] + 3 H+ [cytosol]

9. Pantothenate transport via diffusion (extracellular to periplasm)
   PAN [extracellular] ⇌ PAN [cytosol]

10. Folate Transport (Plasma Membrane)
   Folate [extracellular] ⇌ Folate [cytosol]

11. deoxyuridine transport via diffusion (extracellular to periplasm)
   Deoxyuridine [extracellular] ⇌ Deoxyuridine [cytosol]

12. Chloride/Proton Antiport
   2 Cl- [extracellular] + H+ [extracellular] ⇌ H+ [cytosol] + 2 Cl- [cytosol]

13. calcium (Ca+2) transport via diffusion (extracellular to periplasm)
   Ca2+ [extracellular] ⇌ Ca2+ [cytosol]

14. Thiamine transport via diffusion (extracellular to periplasm)
   Thiamin [extracellular] ⇌ Thiamin [cytosol]

15. Vitamin B6 Transport (Plasma Membrane)
   Pyridoxol [extracellular] ⇌ Pyridoxol [cytosol]

16. TRANS-RXN0-240.cp
   BIOT [extracellular] ⇌ BIOT [cytosol]

17. L-tyrosine transport via diffusion (extracellular to periplasm)
   L-Tyrosine [extracellular] ⇌ L-Tyrosine [cytosol]

18. Light_rxn_1
   2 NADPH [cytosol] + O2 [cytosol] + 14 H+ [cytosol] → 2 H2O [extracellular] + 2 NADP [cytosol] + 12 H+ [extracellular]

19. Cotransport of L-leucine and H+
   2 L-Leucine [extracellular] + 2 H+ [extracellular] ⇌ 2 H+ [cytosol] + 2 L-Leucine [cytosol]

20. Cotransport of L-methionine and H+
   2 L-Methionine [extracellular] + 2 H+ [extracellular] ⇌ 2 L-Methionine [cytosol] + 2 H+ [cytosol]

21. Mg2+-Importing Atpase, EC 3.6.3.2, 7.2.2.m
   H2O [extracellular] + ATP [cytosol] + Mg [extracellular] → ADP [cytosol] + Phosphate [cytosol] + H+ [cytosol] + Mg [cytosol]

22. Cotransport of L-phenylalanine and H+
   2 L-Phenylalanine [extracellular] + 2 H+ [extracellular] ⇌ 2 L-Phenylalanine [cytosol] + 2 H+ [cytosol]

23. Allantoate permease
   Allantoate [extracellular] ⇌ Allantoate [cytosol]

24. Riboflavin permease
   Riboflavin [extracellular] ⇌ Riboflavin [cytosol]

25. -
   L-Glutamate [extracellular] + L-Proline [extracellular] ⇌ L-Glutamate [cytosol] + L-Proline [cytosol]

26. Atp Phosphohydrolase (Polar-Amino-Acid-Importing), EC 3.6.3.21
   L-Threonine [extracellular] + H2O [extracellular] + ATP [cytosol] → ADP [cytosol] + Phosphate [cytosol] + H+ [cytosol] + L-Threonine [cytosol]

27. Atp Phosphohydrolase (Polar-Amino-Acid-Importing), EC 3.6.3.21
   L-Aspartate [extracellular] + H2O [extracellular] + ATP [cytosol] → ADP [cytosol] + Phosphate [cytosol] + L-Aspartate [cytosol] + H+ [cytosol]

28. Cotransport of L-alanine and H+
   2 L-Alanine [extracellular] + 2 H+ [extracellular] ⇌ 2 L-Alanine [cytosol] + 2 H+ [cytosol]

29. D-Glucose-ABC transport, EC 7.5.2.-
   D-Glucose [extracellular] + H2O [extracellular] + ATP [cytosol] → ADP [cytosol] + Phosphate [cytosol] + D-Glucose [cytosol] + H+ [cytosol]

30. Atp Phosphohydrolase (Polar-Amino-Acid-Importing), EC 3.6.3.21
   L-Lysine [extracellular] + H2O [extracellular] + ATP [cytosol] → ADP [cytosol] + Phosphate [cytosol] + L-Lysine [cytosol] + H+ [cytosol]

31. L-asparagine transport via ABC system (periplasm), EC 3.6.3.21
   H2O [extracellular] + ATP [cytosol] + L-Asparagine [extracellular] → ADP [cytosol] + Phosphate [cytosol] + H+ [cytosol] + L-Asparagine [cytosol]

32. Nonpolar-Amino-Acid-Transporting Atpase, EC 3.6.3.22
   L-Isoleucine [extracellular] + H2O [extracellular] + ATP [cytosol] → ADP [cytosol] + Phosphate [cytosol] + H+ [cytosol] + L-Isoleucine [cytosol]

33. Cotransport of L-histidine and H+
   2 H+ [extracellular] + 2 L-Histidine [extracellular] ⇌ 2 H+ [cytosol] + 2 L-Histidine [cytosol]

34. Cotransport of L-serine and H+
   2 L-Serine [extracellular] + 2 H+ [extracellular] ⇌ 2 L-Serine [cytosol] + 2 H+ [cytosol]

35. Cotransport of L-glycine and H+
   2 Glycine [extracellular] + 2 H+ [extracellular] ⇌ 2 Glycine [cytosol] + 2 H+ [cytosol]

36. Nonpolar-Amino-Acid-Transporting Atpase, EC 3.6.3.22
   L-Valine [extracellular] + H2O [extracellular] + ATP [cytosol] → ADP [cytosol] + Phosphate [cytosol] + H+ [cytosol] + L-Valine [cytosol]

37. Cotransport of L-cysteine and H+
   2 H+ [extracellular] + 2 L-Cysteine [extracellular] ⇌ 2 H+ [cytosol] + 2 L-Cysteine [cytosol]

38. sodium independent glutamine/arginine exchange
   L-Arginine [extracellular] + L-Glutamine [extracellular] ⇌ L-Arginine [cytosol] + L-Glutamine [cytosol]

Subsystem: Transport